Lipopolysaccharide biosynthesis - Limnospira fusiformis
KEGG pathway lfs00540
Organism: Limnospira fusiformis (Prokaryotes > Bacteria > Cyanobacteriota > Limnospira)
Genes are placed on KEGG's reference pathway by orthology. The organism may not use every step.
Class: Metabolism > Glycan biosynthesis and metabolism

## Reactions
UDP-N-acetyl-alpha-D-glucosamine => UDP-3-O-(3-hydroxytetradecanoyl)-N-acetylglucosamine. (3R)-3-Hydroxytetradecanoyl-[acyl-carrier protein] + UDP-N-acetyl-alpha-D-glucosamine <=> Acyl-carrier protein + UDP-3-O-(3-hydroxytetradecanoyl)-N-acetylglucosamine (R04567, EC 2.3.1.129). Catalysed by UDP-N-acetylglucosamine acyltransferase: lpxA (HFV01_05815), lpxA (HFV01_08985).
UDP-3-O-(3-hydroxytetradecanoyl)-N-acetylglucosamine => UDP-3-O-(3-hydroxytetradecanoyl)-D-glucosamine. UDP-3-O-(3-hydroxytetradecanoyl)-N-acetylglucosamine + H2O <=> UDP-3-O-(3-hydroxytetradecanoyl)-D-glucosamine + Acetate (R04587, EC 3.5.1.108). Catalysed by UDP-3-O-[3-hydroxymyristoyl] N-acetylglucosamine deacetylase: HFV01_05825.
UDP-3-O-(3-hydroxytetradecanoyl)-D-glucosamine => UDP-2,3-bis(3-hydroxytetradecanoyl)glucosamine. UDP-3-O-(3-hydroxytetradecanoyl)-D-glucosamine + (3R)-3-Hydroxytetradecanoyl-[acyl-carrier protein] <=> UDP-2,3-bis(3-hydroxytetradecanoyl)glucosamine + Acyl-carrier protein (R04550, EC 2.3.1.191). Catalysed by UDP-3-O-[3-hydroxymyristoyl] glucosamine N-acyltransferase: lpxD (HFV01_26930).
UDP-2,3-bis(3-hydroxytetradecanoyl)glucosamine + Lipid X => Lipid A disaccharide. UDP-2,3-bis(3-hydroxytetradecanoyl)glucosamine + Lipid X <=> UDP + Lipid A disaccharide (R04606, EC 2.4.1.182). Catalysed by lipid-A-disaccharide synthase: lpxB (HFV01_05810).
D-glycero-beta-D-manno-Heptose 7-phosphate => D-glycero-beta-D-manno-Heptose 1,7-bisphosphate. ATP + D-glycero-beta-D-manno-Heptose 7-phosphate <=> ADP + D-glycero-beta-D-manno-Heptose 1,7-bisphosphate (R05646, EC 2.7.1.167). Catalysed by D-glycero-beta-D-manno-heptose-7-phosphate kinase: HFV01_18380.
D-glycero-beta-D-manno-Heptose 1-phosphate => ADP-D-glycero-beta-D-manno-heptose. ATP + D-glycero-beta-D-manno-Heptose 1-phosphate <=> Diphosphate + ADP-D-glycero-beta-D-manno-heptose (R05644, EC 2.7.7.70). Catalysed by D-glycero-beta-D-manno-heptose 1-phosphate adenylyltransferase: HFV01_01700.
